Organism: Clostridium oryzae. Proteins placed by automatic annotation (unreviewed entries).

Member: D-alanine--[D-alanyl-carrier protein] ligase (EC 6.2.1.54). Genes: dltA (CLORY_02540, A0A1V4IZQ9)
  holo-[D-alanyl-carrier protein] + D-alanine + ATP = D-alanyl-[D-alanyl-carrier protein] + AMP + diphosphate [RHEA:55132]
Other members. Genes: dltC (CLORY_02560, A0A1V4IZA4), patA_1 (CLORY_02550, A0A1V4IZR4)

Pathway: lipoteichoic acid biosynthesis (cell wall biogenesis) in Clostridium oryzae.
